AMP biosynthesis via salvage pathway in Erinaceus europaeus

Class: Purine metabolism. Proteins placed by automatic annotation (unreviewed entries).

Sub-pathway: AMP from adenine
Step 1 of 1: adenine phosphoribosyltransferase (EC 2.4.2.7). Genes: APRT (A0A1S3A952)
  AMP + diphosphate = 5-phospho-alpha-D-ribose 1-diphosphate + adenine [RHEA:16609]
